Pentose phosphate pathway in Jannaschia rubra

Class: Carbohydrate degradation. Proteins placed by automatic annotation (unreviewed entries).

Sub-pathway: D-ribose 5-phosphate from D-ribulose 5-phosphate (non-oxidative stage)
Step 1 of 1: ribose-5-phosphate isomerase (EC 5.3.1.6). Genes: rpiA (JAN5088_00414, A0A0M6XKI6)
  aldehydo-D-ribose 5-phosphate = D-ribulose 5-phosphate [RHEA:14657]

Sub-pathway: D-glyceraldehyde 3-phosphate and beta-D-fructose 6-phosphate from D-ribose 5-phosphate and D-xylulose 5-phosphate (non-oxidative stage)
Step 2 of 3: transaldolase (EC 2.2.1.2). Genes: tal (JAN5088_00207, A0A0M6XK18)
  D-sedoheptulose 7-phosphate + D-glyceraldehyde 3-phosphate = D-erythrose 4-phosphate + beta-D-fructose 6-phosphate [RHEA:17053]

Sub-pathway: D-ribulose 5-phosphate from D-glucose 6-phosphate (oxidative stage)
Step 1 of 3: glucose-6-phosphate dehydrogenase (NADP(+)) (EC 1.1.1.49); glucose-6-phosphate dehydrogenase [NAD(P)(+)] (EC 1.1.1.363). Genes: zwf (JAN5088_01642, A0A0M6XNX0)
  D-glucose 6-phosphate + NADP(+) = 6-phospho-D-glucono-1,5-lactone + NADPH + H(+) [RHEA:15841]
Step 2 of 3: 6-phosphogluconolactonase (EC 3.1.1.31). Genes: pgl (JAN5088_01643, A0A0M6XRS0)
  6-phospho-D-glucono-1,5-lactone + H2O = 6-phospho-D-gluconate + H(+) [RHEA:12556]
Step 3 of 3: phosphogluconate dehydrogenase (NADP(+)-dependent, decarboxylating) (EC 1.1.1.44). Genes: gndA (JAN5088_02512, A0A0M6XT00)
  6-phospho-D-gluconate + NADP(+) = D-ribulose 5-phosphate + CO2 + NADPH [RHEA:10116]
